cis-vaccenate biosynthesis

Organism: Zea mays B97
Source: MaizeGDB_E2P2_B97 E2P2 pathway table (computationally predicted pathway/genome database)

Identifier: PWY-5973
Synonyms: cis vaccenic acid acid biosynthesis
Pathway class: Unsaturated Fatty Acid Biosynthesis
Linked pathways: a palmitoleoyl-[acp] -> palmitoleate biosynthesis I (from (5Z)-dodec-5-enoate); a cis-vaccenoyl-[acp] -> CDP-diacylglycerol biosynthesis II
Evidence in the reference record: experimental

Summary (from the reference record of this pathway):
The only unsaturated fatty acids found in Escherichia coli, palmitoleate and cis-vaccenate, comprise about one-half the fatty acid content of the organism. The proportion of unsaturated fatty acids is known to increase in Escherichia coli with lower growth temperature, a phenomenon found in most organisms that provides a mechanism for adjusting the lipid phase transition of the membrane phospholipids to differing temperatures. β-ketoacyl-ACP synthase II is the only enzyme that can catalyze the conversion of palmitoleate to cis-vaccenate, and is believed to play a major role in the thermal regulation of fatty acid composition of the membrane phospholipids of Escherichia coli [PMID 6988423]. β-ketoacyl-ACP synthase II is one of three β-ketoacyl-ACP synthases (KAS) in Escherichia coli: β-ketoacyl-ACP synthase I, β-ketoacyl-ACP synthase II and β-ketoacyl-ACP synthase III, encoded by fabB, fabF and fabH, respectively. It has been shown that β-ketoacyl-ACP synthase II is more active at low temperatures (relative to the overall rate of fatty acid synthesis) than at high temperatures [PMID 7002930]. This relative increase results in the production of cis-vaccenate rather than palmitoleate. Furthermore, because the former (but not the later) can be incorporated into both positions of sn-glycerol 3-phosphate, the synthesis of diunsaturated phospholipids occurs and the thermotrophic phase transition of the membrane phospholipids is lowered [PMID 6988423]. Some plant species such as Asclepias syriaca and Dolichandra unguis-cati (Doxantha unguis-cati L.) produce relatively high levels of palmitoleate and cis-vaccenate in their seed oils. The plastidal synthesis of cis-vaccenate from palmitoleate via KASII is thought to be similar to that of the Escherichia coli pathway (in [PMID 20943853]). KAS II enzymes (EC 2.3.1.179) have been characterized in Brassica napus [PMID 11442062] and Spinacia oleracea [PMID 6756317], and a NADH-dependent enoyl-ACP reductase (EC 1.3.1.9) has been characterized in these and several other plant species [PMID 6756317, 1912503, 7075600, 7125663].

Reaction steps:
1. a palmitoleoyl-[acp] + a malonyl-[acp] + H+ => an (11Z)-3-oxooctadec-11-enoyl-[acp] + CO2 + a soluble [acyl-carrier protein] (EC 2.3.1.179; 2.3.1.179-RXN)
   enzyme: beta-ketoacyl-[acyl-carrier-protein] synthase II, encoded by Zm00018ab112310, Zm00018ab343330, Zm00018ab411040
2. an (11Z)-3-oxooctadec-11-enoyl-[acp] + NADPH + H+ => a (3R,11Z)-3-hydroxyoctadec-11-enoyl-[acp] + NADP+ (EC 1.1.1.100; RXN-9556)
   enzyme: 3-oxoacyl-[acyl-carrier-protein] reductase, encoded by Zm00018ab037210, Zm00018ab088350, Zm00018ab194850, Zm00018ab251510, Zm00018ab253820, Zm00018ab290340, Zm00018ab303280, Zm00018ab346830, Zm00018ab405310, Zm00018ab441870
3. a (3R,11Z)-3-hydroxyoctadec-11-enoyl-[acp] => a (2E,11Z)-octadeca-2,11-dienoyl-[acp] + H2O (EC 4.2.1.59; RXN-9557)
   enzyme: 3-hydroxyacyl-[acyl-carrier-protein] dehydratase, encoded by Zm00018ab176940, Zm00018ab295500, Zm00018ab365910
4. a (2E,11Z)-octadeca-2,11-dienoyl-[acp] + NADH + H+ => a cis-vaccenoyl-[acp] + NAD+ (EC 1.3.1.9; RXN-9558)
   enzyme: enoyl-[acyl-carrier-protein] reductase (NADH), encoded by Zm00018ab009350, Zm00018ab029880, Zm00018ab035670, Zm00018ab182390, Zm00018ab323260
5. a cis-vaccenoyl-[acp] + H2O => cis-vaccenate + a soluble [acyl-carrier protein] + H+ (EC 3.1.2.14; RXN-9555; location: periplasm (sensu Gram-negative Bacteria), cytosol)
   enzyme: oleoyl-[acyl-carrier-protein] hydrolase, encoded by Zm00018ab024410, Zm00018ab024420, Zm00018ab097250, Zm00018ab104920, Zm00018ab192890, Zm00018ab283540, Zm00018ab290550, Zm00018ab315970, Zm00018ab332880, Zm00018ab333180, Zm00018ab395240, Zm00018ab403770, Zm00018ab454610, Zm00018ab454620

Genes (35): Zm00018ab112310, Zm00018ab343330, Zm00018ab411040, Zm00018ab037210, Zm00018ab088350, Zm00018ab194850, Zm00018ab251510, Zm00018ab253820, Zm00018ab290340, Zm00018ab303280, Zm00018ab346830, Zm00018ab405310, Zm00018ab441870, Zm00018ab176940, Zm00018ab295500, Zm00018ab365910, Zm00018ab009350, Zm00018ab029880, Zm00018ab035670, Zm00018ab182390, Zm00018ab323260, Zm00018ab024410, Zm00018ab024420, Zm00018ab097250, Zm00018ab104920, Zm00018ab192890, Zm00018ab283540, Zm00018ab290550, Zm00018ab315970, Zm00018ab332880, Zm00018ab333180, Zm00018ab395240, Zm00018ab403770, Zm00018ab454610, Zm00018ab454620
